# Dcaf1
Organism: Rattus norvegicus (translated from human by orthology)
Evidence: text mining, prediction, high-throughput screens or automatic expansion of pathway diagrams; not curated as such by hand
Identifier: D3ZKB7

Text-mined or predicted regulation:
1. Prkdc acts on Dcaf1 [Sparser; PMID 24028781]
2. Tp53 (Cellular tumor antigen p53) induces transcription of Dcaf1 [ExTRI; PMID 22184063]
3. Transcription factors without a cited paper, each regulates transcription of Dcaf1: A0A8I5ZMQ8 [ARACNe-GTEx, PAZAR, DoRothEA confidence D]; A0A8I5ZPH2, A0A8I6ASJ8, A6JMJ5, Six5 [ReMap, DoRothEA confidence D]; E2f4 [JASPAR, PAZAR, DoRothEA confidence C]; Egr1, Ets1, Fos, Gata3, Hnf4a, Mitf, Spi1 [PAZAR, DoRothEA confidence D]